Glutathione biosynthesis in Martinezella multihospitum

Class: Sulfur metabolism. Proteins placed by automatic annotation (unreviewed entries).

Sub-pathway: glutathione from L-cysteine and L-glutamate
Step 2 of 2: glutathione synthase (EC 6.3.2.3). Genes: gshB (GA0061103_5420, A0A1C3WG38)
  gamma-L-glutamyl-L-cysteine + glycine + ATP = glutathione + ADP + phosphate + H(+) [RHEA:13557]
